A KEGG organism pathway
Organism: Comamonas odontotermitis (Prokaryotes > Bacteria > Betaproteobacteria > Comamonas)
The steps and any description are KEGG's general ones. This genome's genes are matched to them by orthology.

## Reaction sequence 1 (genes listed for only part of it)
1. L-Leucine <=> 4-Methyl-2-oxopentanoate. L-Leucine + 2-Oxoglutarate <=> 4-Methyl-2-oxopentanoate + L-Glutamate (R01090, EC 2.6.1.42). Catalysed by branched-chain amino acid aminotransferase: LAD35_01250.
2. 4-Methyl-2-oxopentanoate + Enzyme N6-(lipoyl)lysine => [Dihydrolipoyllysine-residue (2-methylpropanoyl)transferase] S-(3-methylbutanoyl)dihydrolipoyllysine. Reaction R07601 then R07602. No gene is listed for this step.
3. [Dihydrolipoyllysine-residue (2-methylpropanoyl)transferase] S-(3-methylbutanoyl)dihydrolipoyllysine => 3-Methylbutanoyl-CoA + Enzyme N6-(dihydrolipoyl)lysine. Reaction R04097. No gene is listed for this step.
4. Enzyme N6-(dihydrolipoyl)lysine => Enzyme N6-(lipoyl)lysine. Enzyme N6-(dihydrolipoyl)lysine + NAD+ <=> Enzyme N6-(lipoyl)lysine + NADH + H+ (R07618, EC 1.8.1.4). Catalysed by dihydrolipoyl dehydrogenase: lpdA (LAD35_07690), lpdA (LAD35_10100).
5. From the product of step 3: 3-Methylbutanoyl-CoA => 3-Methylcrotonyl-CoA. 3-Methylbutanoyl-CoA + FAD <=> 3-Methylcrotonyl-CoA + FADH2 (R04095, EC 1.3.8.4, 1.3.8.7). Catalysed by acyl-CoA dehydrogenase: LAD35_00910, LAD35_12235, LAD35_19795, LAD35_20685, LAD35_21540; isovaleryl-CoA dehydrogenase: LAD35_02765.
6. 3-Methylcrotonyl-CoA => 3-Methylglutaconyl-CoA. ATP + 3-Methylcrotonyl-CoA + HCO3- <=> ADP + Orthophosphate + 3-Methylglutaconyl-CoA (R04138, EC 6.4.1.4). Catalysed by 3-methylcrotonyl-CoA carboxylase alpha subunit: LAD35_02915; 3-methylcrotonyl-CoA carboxylase beta subunit: LAD35_02900.
7. 3-Methylglutaconyl-CoA <=> (S)-3-Hydroxy-3-methylglutaryl-CoA. (S)-3-Hydroxy-3-methylglutaryl-CoA <=> 3-Methylglutaconyl-CoA + H2O (R02085, EC 4.2.1.18). Catalysed by methylglutaconyl-CoA hydratase: LAD35_02905.
8. (S)-3-Hydroxy-3-methylglutaryl-CoA => Acetoacetate. (S)-3-Hydroxy-3-methylglutaryl-CoA <=> Acetyl-CoA + Acetoacetate (R01360, EC 4.1.3.4). Catalysed by hydroxymethylglutaryl-CoA lyase: LAD35_02925, LAD35_06200.

## Reaction sequence 2 (genes listed for only part of it)
1. Propanoyl-CoA => (S)-Methylmalonyl-CoA. ATP + Propanoyl-CoA + HCO3- <=> ADP + Orthophosphate + (S)-Methylmalonyl-CoA (R01859, EC 6.4.1.3). Catalysed by propionyl-CoA carboxylase alpha subunit: accC (LAD35_09045); propionyl-CoA carboxylase beta subunit: LAD35_09030; acetyl-CoA/propionyl-CoA/long-chain acyl-CoA carboxylase, biotin carboxylase, biotin carboxyl carrier protein: LAD35_00765.
2. (S)-Methylmalonyl-CoA <=> (R)-Methylmalonyl-CoA. Reaction R02765. No gene is listed for this step.
3. (R)-Methylmalonyl-CoA <=> Succinyl-CoA (R00833, EC 5.4.99.2). Catalysed by methylmalonyl-CoA mutase: scpA (LAD35_09005).

## Further reactions
(S)-2-Methylbutanoyl-CoA => 2-Methylbut-2-enoyl-CoA. (S)-2-Methylbutanoyl-CoA + Acceptor <=> 2-Methylbut-2-enoyl-CoA + Reduced acceptor (R03172, EC 1.3.8.1, 1.3.8.7). Catalysed by butyryl-CoA dehydrogenase: LAD35_02795; acyl-CoA dehydrogenase: LAD35_00910, LAD35_12235, LAD35_19795, LAD35_20685, LAD35_21540.
2-Methylbut-2-enoyl-CoA => (2S,3S)-3-Hydroxy-2-methylbutanoyl-CoA. (2S,3S)-3-Hydroxy-2-methylbutanoyl-CoA <=> 2-Methylbut-2-enoyl-CoA + H2O (R04204, EC 4.2.1.17). Catalysed by enoyl-CoA hydratase: LAD35_03520.
2-Methylacetoacetyl-CoA => Propanoyl-CoA + Acetyl-CoA. Propanoyl-CoA + Acetyl-CoA <=> CoA + 2-Methylacetoacetyl-CoA (R00927, EC 2.3.1.16). Catalysed by acetyl-CoA acyltransferase: LAD35_16560, LAD35_20935, LAD35_21840.
Acetyl-CoA <=> Acetoacetyl-CoA. 2 Acetyl-CoA <=> CoA + Acetoacetyl-CoA (R00238, EC 2.3.1.16, 2.3.1.9). Catalysed by acetyl-CoA C-acetyltransferase: LAD35_16560, LAD35_00885, LAD35_02775, LAD35_10265, LAD35_10340, LAD35_11785, LAD35_18040; acetyl-CoA acyltransferase: LAD35_16560, LAD35_20935, LAD35_21840.
2-Methylpropanoyl-CoA => 2-Methylprop-2-enoyl-CoA. 2-Methylpropanoyl-CoA + Acceptor <=> 2-Methylprop-2-enoyl-CoA + Reduced acceptor (R02661, EC 1.3.8.1, 1.3.8.7). Catalysed by butyryl-CoA dehydrogenase: LAD35_02795; acyl-CoA dehydrogenase: LAD35_00910, LAD35_12235, LAD35_19795, LAD35_20685, LAD35_21540.
2-Methylprop-2-enoyl-CoA => (S)-3-Hydroxyisobutyryl-CoA. 2-Methylprop-2-enoyl-CoA + H2O <=> (S)-3-Hydroxyisobutyryl-CoA (R04224, EC 4.2.1.17). Catalysed by enoyl-CoA hydratase: LAD35_03520.
(S)-3-Hydroxyisobutyrate <=> (S)-Methylmalonate semialdehyde. (S)-3-Hydroxyisobutyrate + NAD+ <=> (S)-Methylmalonate semialdehyde + NADH + H+ (R05066, EC 1.1.1.31). Catalysed by 3-hydroxyisobutyrate dehydrogenase: mmsB (LAD35_09380).
(S)-Methylmalonate semialdehyde => Methylmalonate. (S)-Methylmalonate semialdehyde + NAD+ + H2O <=> Methylmalonate + NADH + H+ (R03869, EC 1.2.1.3). Catalysed by aldehyde dehydrogenase (NAD+): LAD35_08815.
Methylmalonate => (R)-Methylmalonyl-CoA. Methylmalonate + CoA + ATP <=> (R)-Methylmalonyl-CoA + AMP + Diphosphate (R03383, EC 6.2.1.-). Catalysed by malonyl-CoA/methylmalonyl-CoA synthetase: LAD35_15560.
3-Methylcrotonyl-CoA <=> 3-Hydroxyisovaleryl-CoA. 3-Hydroxyisovaleryl-CoA <=> 3-Methylcrotonyl-CoA + H2O (R04137, EC 4.2.1.17). Catalysed by enoyl-CoA hydratase: LAD35_03520.
Acetoacetate <=> Acetoacetyl-CoA. Succinyl-CoA + Acetoacetate <=> Succinate + Acetoacetyl-CoA (R00410, EC 2.8.3.5). Catalysed by 3-oxoacid CoA-transferase subunit A: LAD35_09265; 3-oxoacid CoA-transferase subunit B: LAD35_09270.
Acetoacetate => Acetoacetyl-CoA. ATP + Acetoacetate + CoA <=> AMP + Diphosphate + Acetoacetyl-CoA (R01357, EC 6.2.1.16). Catalysed by acetoacetyl-CoA synthetase: LAD35_19925.
L-Valine <=> 3-Methyl-2-oxobutanoic acid. L-Valine + 2-Oxoglutarate <=> 3-Methyl-2-oxobutanoic acid + L-Glutamate (R01214, EC 2.6.1.42). Catalysed by branched-chain amino acid aminotransferase: LAD35_01250.
2-Methyl-3-oxopropanoate => Propanoyl-CoA. 2-Methyl-3-oxopropanoate + CoA + NAD+ <=> Propanoyl-CoA + CO2 + NADH + H+ (R00922, EC 1.2.1.27). Catalysed by malonate-semialdehyde dehydrogenase (acetylating) / methylmalonate-semialdehyde dehydrogenase: LAD35_00355, LAD35_09405.
L-Isoleucine <=> (S)-3-Methyl-2-oxopentanoic acid. L-Isoleucine + 2-Oxoglutarate <=> (S)-3-Methyl-2-oxopentanoic acid + L-Glutamate (R02199, EC 2.6.1.42). Catalysed by branched-chain amino acid aminotransferase: LAD35_01250.
L-3-Aminoisobutanoate <=> (S)-Methylmalonate semialdehyde. L-Alanine + (S)-Methylmalonate semialdehyde <=> Pyruvate + L-3-Aminoisobutanoate (R04187, EC 2.6.1.18). Catalysed by beta-alanine--pyruvate transaminase: LAD35_00360.

## Compounds on the reference map, across all species
Acetyl-CoA; Thiamin diphosphate; Succinyl-CoA; Propanoyl-CoA; L-Leucine; 3-Methyl-2-oxobutanoic acid; Acetoacetate; L-Valine; 4-Methyl-2-oxopentanoate; Acetoacetyl-CoA; 2-Methyl-3-oxopropanoate; (S)-3-Hydroxy-3-methylglutaryl-CoA; L-Isoleucine; 2-Methylpropanoyl-CoA; (S)-3-Methyl-2-oxopentanoic acid; (S)-Methylmalonyl-CoA; (R)-3-Amino-2-methylpropanoate; (R)-Methylmalonyl-CoA; Methylmalonate; 3-Methylbutanoyl-CoA; 3-Methylcrotonyl-CoA; 3-Methylglutaconyl-CoA; L-3-Aminoisobutanoate; 2-Methylacetoacetyl-CoA; 2-Methylbut-2-enoyl-CoA; 2-Methylprop-2-enoyl-CoA; (2S,3S)-3-Hydroxy-2-methylbutanoyl-CoA; Branched chain fatty acid; 3-Hydroxyisovaleryl-CoA; (S)-3-Hydroxyisobutyryl-CoA; (S)-3-Hydroxyisobutyrate; (S)-Methylmalonate semialdehyde; Enzyme N6-(lipoyl)lysine; Enzyme N6-(dihydrolipoyl)lysine; 3-Methyl-1-hydroxybutyl-ThPP; [Dihydrolipoyllysine-residue (2-methylpropanoyl)transferase] S-(3-methylbutanoyl)dihydrolipoyllysine; 2-Methyl-1-hydroxypropyl-ThPP; [Dihydrolipoyllysine-residue (2-methylpropanoyl)transferase] S-(2-methylpropanoyl)dihydrolipoyllysine; 2-Methyl-1-hydroxybutyl-ThPP; [Dihydrolipoyllysine-residue (2-methylpropanoyl)transferase] S-(2-methylbutanoyl)dihydrolipoyllysine; (S)-2-Methylbutanoyl-CoA; 3-Hydroxyisovalerate

This pathway is Valine, leucine and isoleucine degradation - Comamonas odontotermitis.
KEGG pathway codo00280
Class: Metabolism > Amino acid metabolism

## Related pathways
Citrate cycle (TCA cycle); Pyrimidine metabolism; Valine, leucine and isoleucine biosynthesis; Propanoate metabolism; Terpenoid backbone biosynthesis
